Pyrimidine degradation in Agrobacterium fabrum C58

Genome GCF_000092025.1 (Alphaproteobacteria); 7 of 7 orthologous groups present.

- SsuD, Pyrimidine monooxygenase RutA (COG2141; EC 1.14.99.46): ATU_RS11260 (WP_010972216.1, 353 aa), ATU_RS12185 (WP_006312122.1, 363 aa), ATU_RS15145 (WP_006314866.1, 385 aa), ATU_RS15550 (WP_010972973.1, 436 aa), ATU_RS15835 (WP_010973025.1, 446 aa), ATU_RS15840 (WP_006315100.1, 333 aa), ATU_RS15860 (WP_010973029.1, 389 aa), ATU_RS15875 (WP_010973033.1, 356 aa), ATU_RS15930 (WP_010973043.1, 450 aa), ATU_RS15955 (WP_010973048.1, 389 aa), ATU_RS15970 (WP_010973051.1, 435 aa), ATU_RS15975 (WP_010973052.1, 342 aa), ATU_RS17030 (WP_010973236.1, 355 aa), ATU_RS17305 (WP_006314735.1, 333 aa), ATU_RS19260 (WP_006313850.1, 340 aa), ATU_RS19825 (WP_010973673.1, 346 aa), ATU_RS20090 (WP_010973721.1, 341 aa), ATU_RS23300 (WP_010974809.1, 291 aa), ATU_RS23305 (WP_010974853.1, 415 aa), ATU_RS23390 (WP_010974865.1, 408 aa), ATU_RS23395 (WP_010974866.1, 430 aa), ATU_RS23420 (WP_010974868.1, 450 aa), ATU_RS24990 (WP_010974485.1, 358 aa), ATU_RS26390 (WP_006313574.1, 367 aa)
  (1) uracil + FMNH2 + NADH + O2 = (Z)-3-ureidoacrylate + FMN + NAD(+) + H2O + H(+). (2) thymine + FMNH2 + NADH + O2 = (Z)-2-methylureidoacrylate + FMN + NAD(+) + H2O + H(+)
- PncA, Ureidoacrylate amidohydrolase (COG1335; EC 3.5.1.110): ATU_RS01270 (WP_010970775.1, 186 aa), ATU_RS06625 (WP_010971552.1, 156 aa), ATU_RS10090 (WP_010972033.1, 208 aa), ATU_RS12180 (WP_004443492.1, 246 aa), ATU_RS17750 (WP_010973338.1, 214 aa), ATU_RS18565 (WP_010973478.1, 229 aa), ATU_RS25080 (WP_010974505.1, 233 aa), ATU_RS25250 (WP_035257059.1, 208 aa)
  (1) (Z)-3-ureidoacrylate + H2O + H(+) = (Z)-3-aminoacrylate + NH4(+) + CO2. (2) (Z)-2-methylureidoacrylate + H2O + H(+) = (Z)-2-methylaminoacrylate + NH4(+) + CO2
- RidA, Enamine deaminase RidA (COG0251; EC 3.5.99.10): ATU_RS06770 (WP_010971572.1, 156 aa), ATU_RS07265 (WP_006315324.1, 129 aa), ATU_RS10400 (WP_006310481.1, 113 aa), ATU_RS12175 (WP_004443491.1, 128 aa), ATU_RS15080 (WP_006314849.1, 164 aa), ATU_RS18295 (WP_010973436.1, 131 aa), ATU_RS25015 (WP_010974491.1, 130 aa)
  (1) 2-iminobutanoate + H2O = 2-oxobutanoate + NH4(+). (2) 2-iminopropanoate + H2O = pyruvate + NH4(+)
- NfnB, Malonic semialdehyde reductase (COG0778; EC 1.1.1.298): ATU_RS00065 (WP_010970601.1, 200 aa), ATU_RS08120 (WP_006316679.1, 238 aa), ATU_RS08535 (WP_010971840.1, 193 aa), ATU_RS12165 (WP_010972362.1, 196 aa), ATU_RS17080 (WP_010973247.1, 2399 aa), ATU_RS21035 (WP_010973894.1, 209 aa)
  3-hydroxypropanoate + NADP(+) = 3-oxopropanoate + NADPH + H(+)
- YdfG, 3-hydroxy acid dehydrogenase (COG4221; 1.1.1.298;EC 1.1.1.381): ATU_RS04220 (WP_010971202.1, 240 aa), ATU_RS14045 (WP_010972715.1, 236 aa), ATU_RS19215 (WP_010973571.1, 249 aa), ATU_RS20030 (WP_010973709.1, 259 aa), ATU_RS20245 (WP_006315914.1, 243 aa)
  3-hydroxypropanoate + NADP(+) = 3-oxopropanoate + NADPH + H(+); L-allo-threonine + NADP(+) = aminoacetone + CO2 + NADPH
- RutF, NADH-flavin reductase (COG1853; EC 1.5.1.42): ATU_RS08530 (WP_010971839.1, 205 aa), ATU_RS12160 (WP_006312118.1, 174 aa), ATU_RS12335 (WP_010972383.1, 179 aa), ATU_RS15135 (WP_010972905.1, 174 aa), ATU_RS15855 (WP_010973028.1, 181 aa), ATU_RS19820 (WP_010973672.1, 312 aa), ATU_RS21485 (WP_035257743.1, 187 aa), ATU_RS22060 (WP_010974085.1, 209 aa), ATU_RS25000 (WP_010974487.1, 323 aa), ATU_RS25865 (WP_035258255.1, 224 aa)
  FMNH2 + NAD(+) = FMN + NADH + 2 H(+)
- UraA, Xanthine/uracil permease (COG2233): ATU_RS14165 (WP_010972735.1, 440 aa)
